# p53 signaling pathway - Oryctolagus cuniculus (rabbit)
KEGG pathway ocu04115
Organism: Oryctolagus cuniculus (rabbit) (Eukaryotes > Animals > Mammals > Lagomorpha)
Genes are placed on KEGG's reference pathway by orthology. The organism may not use every step.
Class: Cellular Processes > Cell growth and death

p53 activation is induced by a number of stress signals, including DNA damage, oxidative stress and activated oncogenes. The p53 protein is employed as a transcriptional activator of p53-regulated genes. This results in three major outputs; cell cycle arrest, cellular senescence or apoptosis. Other p53-regulated gene functions communicate with adjacent cells, repair the damaged DNA or set up positive and negative feedback loops that enhance or attenuate the functions of the p53 protein and integrate these stress responses with other signal transduction pathways.

[Interactions and regulation (reference wiring, genes placed by orthology)]
ATM activates CHEK2 and TP53 by phosphorylation.
CHEK2 activates TP53 by phosphorylation.
TP53 induces expression of CDKN1A, SFN, RPRM, GADD45A/GADD45G, GTSE1, FAS, BAX, 103349392 [PMAIP1], TP53I3/EI24, SHISA5, PERP/100345096 [PERP], ZMAT3, SIAH1, IGFBP3, SERPINE1, CD82, THBS1, SERPINB5, DDB2, RRM2B/RRM2, SESN1/SESN3/SESN2, PTEN, TSC2, STEAP3, COP1, RCHY1, CCNG1/CCNG2/127485825 [CCNG1], PPM1D, SIVA1, AIFM2 and ZNF385A.
SFN inhibits the complex of CDK1 + CCNB1/CCNB2.
CDKN1A inhibits the complex of CDK4/CDK6 + CCND2/CCND3 and the complex of CDK2/127487420 [CDK2] + CCNE1/CCNE2.
GADD45A/GADD45G inhibits the complex of CDK1 + CCNB1/CCNB2.
SIVA1 inhibits BCL2L1 and BCL2.
BCL2 inhibits BAX.
BCL2L1 inhibits BAX.
SIAH1 acts indirectly on CYCS group (CYCS, 100341050 [CYC], 100341515 [CYC], 100351037 [CYC], 100353673 [CYC], 100354468 [CYC], 100354724 [CYC], 100355084 [CYC], 100357329 [CYC], 100357840 [CYC], 103347723 [CYC], 108175836 [CYC], 108177422 [CYC], 108178730 [CYC], 127483320 [CYC]).
CYCS group activates CASP9.
CASP9 activates CASP3.
IGFBP3 inhibits IGF1.
ATR activates CHEK1 and TP53 by phosphorylation.
CHEK1 activates TP53 by phosphorylation.
CASP8 activates CASP3.
BBC3 induces expression of TP53.
BID acts indirectly on CYCS group.
APAF1 activates CASP9.
MDM4 inhibits TP53.
PPP1R13L inhibits TP53.

[Genes]
FAS (100008609): Fas cell surface death receptor [K04390]
IGF1 (100008668): insulin like growth factor 1 [K05459]
CASP3 (100008840): caspase 3 [K02187; EC 3.4.22.56]
BCL2L1 (100008875): BCL2 like 1 [K04570]
CCND2 (100009036): cyclin D2 [K10151]
CCND3 (100009038): cyclin D3 [K10152]
CDK4 (100009039): cyclin dependent kinase 4 [K02089; EC 2.7.11.22]
CDK6 (100009040): cyclin dependent kinase 6 [K02091; EC 2.7.11.22]
TP53 (100009292): tumor protein p53 [K04451]
SERPINE1 (100009588): serpin family E member 1 [K03982]
CASP9 (100101592): caspase 9 [K04399; EC 3.4.22.62]
CCNE1 (100134864): cyclin E1 [K06626]
CDK2 (100134865): cyclin dependent kinase 2 [K02206; EC 2.7.11.22]
CCNE2 (100134867): cyclin E2 [K06626]
RRM2B (100337711): ribonucleotide reductase regulatory TP53 inducible subunit M2B [K10808; EC 1.17.4.1]
SERPINB5 (100338403): serpin B5 [K10139]
CCNB1 (100338989): cyclin B1 [K05868]
CHEK2 (100339430): serine/threonine-protein kinase Chk2 isoform X1 [K06641; EC 2.7.11.1]
100340625: cyclin-dependent kinase inhibitor 2A [K06621]
100341050: cytochrome c-like [K08738]
CYCS (100341175): cytochrome c [K08738]
100341515: cytochrome c-like [K08738]
RCHY1 (100342142): ring finger and CHY zinc finger domain containing 1 [K10144; EC 2.3.2.27]
TP53I3 (100342948): quinone oxidoreductase PIG3 [K10133; EC 1.6.5.5]
AIFM2 (100343674): apoptosis-inducing factor 2 [K22745]
CD82 (100343949): CD82 molecule [K06509]
SESN1 (100344328): sestrin 1/3 [K10141]
100345096: TP53 apoptosis effector [K10136]
CHEK1 (100345729): serine/threonine-protein kinase Chk1 [K02216; EC 2.7.11.1]
RRM2 (100346325): ribonucleotide reductase regulatory subunit M2 [K10808; EC 1.17.4.1]
GORAB (100346548): RAB6-interacting golgin isoform X1 [K19748]
PPP1R13L (100348205): RelA-associated inhibitor [K27356]
CASP8 (100348477): caspase 8 [K04398; EC 3.4.22.61]
CDKN1A (100348489): cyclin dependent kinase inhibitor 1A [K06625]
ATM (100349299): ATM serine/threonine kinase [K04728; EC 2.7.11.1]
THBS1 (100350430): thrombospondin 1 [K16857]
PERP (100350501): TP53 apoptosis effector [K10136]
RPRM (100350564): reprimo, TP53-dependent G2 arrest mediator candidate [K10128]
CCNG2 (100350583): cyclin G2 [K10146]
100351037: cytochrome c-like [K08738]
EI24 (100351308): etoposide-induced 2.4 mRNA [K10134]
TSC2 (100351640): tuberous sclerosis 2 [K07207]
MDM4 (100351683): protein Mdm4 isoform X1 [K10127]
DDB2 (100352386): damage specific DNA binding protein 2 [K10140]
CDK1 (100352863): cyclin-dependent kinase 1 [K02087; EC 2.7.11.22, 2.7.11.23]
GADD45A (100353284): growth arrest and DNA damage inducible alpha [K04402]
ZNF385A (100353338): zinc finger protein 385A [K26543]
SESN2 (100353543): sestrin 2 [K20394]
100353673: cytochrome c [K08738]
GADD45G (100353742): growth arrest and DNA damage inducible gamma [K04402]
100354468: cytochrome c-like [K08738]
STEAP3 (100354683): metalloreductase STEAP3 isoform X3 [K10142; EC 1.16.1.-]
100354724: cytochrome c-like [K08738]
SESN3 (100354919): sestrin 1/3 [K10141]
100355084: cytochrome c [K08738]
BAX (100355675): BCL2 associated X, apoptosis regulator [K02159]
SHISA5 (100355793): protein shisa-5 [K10135]
SIAH1 (100355829): siah E3 ubiquitin protein ligase 1 [K04506; EC 2.3.2.27]
BID (100355991): BH3 interacting domain death agonist [K04726]
COP1 (100356568): ring finger and WD repeat domain 2 [K10143; EC 2.3.2.27]
100357329: cytochrome c [K08738]
CCNB2 (100357416): cyclin B2 [K21770]
CCNG1 (100357563): cyclin G1 [K10145]
BBC3 (100357703): BCL2 binding component 3 [K10132]
100357840: cytochrome c-like [K08738]
GTSE1 (100357969): G-2 and S-phase expressed protein 1 [K10129]
SFN (100358179): stratifin [K06644]
PPM1D (100358554): protein phosphatase 1D [K10147; EC 3.1.3.16]
PTEN (100358716): phosphatase and tensin homolog [K01110; EC 3.1.3.16, 3.1.3.48, 3.1.3.67]
ZMAT3 (100358964): zinc finger, matrin type 3 [K10137]
ATR (100359062): ATR serine/threonine kinase [K06640; EC 2.7.11.1]
103347723: cytochrome c-like [K08738]
APAF1 (103348383): apoptotic protease-activating factor [K02084]
103349392: phorbol-12-myristate-13-acetate-induced protein 1 [K10131]
BCL2 (103349397): BCL2, apoptosis regulator [K02161]
108175836: cytochrome c [K08738]
108177422: cytochrome c-like [K08738]
108178730: cytochrome c-like [K08738]
127483320: cytochrome c [K08738]
IGFBP3 (127485419): insulin-like growth factor-binding protein 3 [K10138]
127485825: cyclin G1 [K10145]
SIVA1 (127486117): apoptosis regulatory protein Siva [K22744]
127487420: cyclin-dependent kinase 2 isoform X1 [K02206; EC 2.7.11.22]

[Related pathways]
Cell cycle; Apoptosis; Cellular senescence

[References]
Levine AJ et al. The P53 pathway: what questions remain to be explored? Cell Death Differ 13:1027-36 (2006) doi:10.1038/sj.cdd.4401910
Harris SL and Levine AJ. The p53 pathway: positive and negative feedback loops. Oncogene 24:2899-908 (2005) doi:10.1038/sj.onc.1208615
Balint E E and Vousden KH. Activation and activities of the p53 tumour suppressor protein. Br J Cancer 85:1813-23 (2001) doi:10.1054/bjoc.2001.2128
Taylor WR and Stark GR. Regulation of the G2/M transition by p53. Oncogene 20:1803-15 (2001) doi:10.1038/sj.onc.1204252
Hofseth LJ et al. p53: 25 years after its discovery. Trends Pharmacol Sci 25:177-81 (2004) doi:10.1016/j.tips.2004.02.009
Pietenpol JA and Stewart ZA. Cell cycle checkpoint signaling: cell cycle arrest versus apoptosis. Toxicology 181-182:475-81 (2002) doi:10.1016/S0300-483X(02)00460-2
Tokino T and Nakamura Y. The role of p53-target genes in human cancer. Crit Rev Oncol Hematol 33:1-6 (2000) doi:10.1016/S1040-8428(99)00051-7
Hermeking H and Benzinger A. 14-3-3 proteins in cell cycle regulation. Semin Cancer Biol 16:183-92 (2006) doi:10.1016/j.semcancer.2006.03.002
Sherr CJ. Divorcing ARF and p53: an unsettled case. Nat Rev Cancer 6:663-73 (2006) doi:10.1038/nrc1954
Feng Z et al. The regulation of AMPK beta1, TSC2, and PTEN expression by p53: stress, cell and tissue specificity, and the role of these gene products in modulating the IGF-1-AKT-mTOR pathways. Cancer Res 67:3043-53 (2007) doi:10.1158/0008-5472.CAN-06-4149
Resnick-Silverman L and Manfredi JJ. Two Faces of SIVA. Cancer Discov 5:581-3 (2015) doi:10.1158/2159-8290.CD-15-0484
Resch U et al. Siva1 is a XIAP-interacting protein that balances NFkappaB and JNK signalling to promote apoptosis. J Cell Sci 122:2651-61 (2009) doi:10.1242/jcs.049940
Barkinge JL et al. The p53-induced Siva-1 plays a significant role in cisplatin-mediated apoptosis. J Carcinog 8:2 (2009) doi:10.4103/1477-3163.45389
Ohiro Y et al. A novel p53-inducible apoptogenic gene, PRG3, encodes a homologue of the apoptosis-inducing factor (AIF). FEBS Lett 524:163-71 (2002) doi:10.1016/S0014-5793(02)03049-1
Hu Y et al. Caspase cleavage of iASPP potentiates its ability to inhibit p53 and NF-kappaB. Oncotarget 6:42478-90 (2015) doi:10.18632/oncotarget.6478
